A KEGG organism pathway
Organism: Leptospira mayottensis (Prokaryotes > Bacteria > Spirochaetota > Leptospira)
Derived from the reference map by orthology, which does not show that the pathway is active here.

## Genes
* recJ (DPV73_11540): single-stranded-DNA-specific exonuclease RecJ [K07462; EC 3.1.-.-]
* DPV73_08880: single-stranded DNA-binding protein [K03111]
* DPV73_15640: single-stranded DNA-binding protein [K03111]
* DPV73_05450: DNA replication/repair protein RecF [K03629]
* recO (DPV73_15600): DNA repair protein RecO [K03584]
* DPV73_05560: recombination protein RecR [K06187]
* recA (DPV73_13855): recombinase RecA [K03553]
* DPV73_07985: DNA polymerase I [K02335; EC 2.7.7.7]
* DPV73_11550: Holliday junction branch migration protein RuvA [K03550]
* DPV73_09915: Holliday junction branch migration DNA helicase RuvB [K03551; EC 5.6.2.4]
* DPV73_02350: endonuclease [K01159; EC 3.1.21.10]
* DPV73_03145: ATP-dependent DNA helicase RecG [K03655; EC 5.6.2.4]
* DPV73_09160: exodeoxyribonuclease V subunit beta [K03582; EC 3.1.11.5]
* DPV73_09165: exonuclease V subunit gamma [K03583; EC 3.1.11.5]
* recD (DPV73_09155): exodeoxyribonuclease V subunit alpha [K03581; EC 3.1.11.5]
* DPV73_06785: DNA polymerase III subunit alpha [K02337; EC 2.7.7.7]
* DPV73_05455: DNA polymerase III subunit beta [K02338; EC 2.7.7.7]
* DPV73_05465: hypothetical protein [K02343; EC 2.7.7.7]
* dnaX (DPV73_05570): DNA polymerase III subunit gamma/tau [K02343; EC 2.7.7.7]
* DPV73_05410: DNA polymerase III subunit delta [K02340; EC 2.7.7.7]
* priA (DPV73_14815): primosomal protein N' [K04066; EC 5.6.2.4]

The pathway described above: Homologous recombination - Leptospira mayottensis
KEGG pathway lmay03440
Class: Genetic Information Processing > Replication and repair
